Phytohormone action > signalling peptides > CRP (cysteine-rich-peptide) category > RALF/RALFL-peptide activity
Trochodendron aralioides, MapMan bin assignment (PLAZA 5.0)

Identifier: 11.10.2.4
Parent bin: Phytohormone action > signalling peptides > CRP (cysteine-rich-peptide) category
Child terms with annotated genes: Phytohormone action > signalling peptides > CRP (cysteine-rich-peptide) category > RALF/RALFL-peptide activity > RALF/RALFL-precursor polypeptide (13); Phytohormone action > signalling peptides > CRP (cysteine-rich-peptide) category > RALF/RALFL-peptide activity > RALF-peptide receptor (CrRLK1L) (26); Phytohormone action > signalling peptides > CRP (cysteine-rich-peptide) category > RALF/RALFL-peptide activity > receptor CrRLK1L chaperone (LLG) (3)

Phytohormone action > signalling peptides > CRP (cysteine-rich-peptide) category > RALF/RALFL-peptide activity > RALF/RALFL-precursor polypeptide (13):
- TAR626G1460
- TAR362G0455
- TAR376G0922
- TAR624G0049
- TAR622G1098
- TAR720G0005
- TAR628G0259
- TAR365G0715
- TAR627G1157
- TAR622G1032
- TAR633G1015
- TAR636G0737
- TAR627G0254

Phytohormone action > signalling peptides > CRP (cysteine-rich-peptide) category > RALF/RALFL-peptide activity > RALF-peptide receptor (CrRLK1L) (26):
- TAR375G0999
- TAR629G2169
- TAR365G0533
- TAR636G3296
- TAR362G0838
- TAR626G0248
- TAR633G0930
- TAR362G0093
- TAR627G0844
- TAR636G2678
- TAR629G0010
- TAR041G0001
- TAR371G0367
- TAR633G0731
- TAR320G0001
- TAR374G1734
- TAR013G0001
- TAR629G0695
- TAR628G1101
- TAR629G1015
- TAR628G1110
- TAR013G0003
- TAR369G1145
- TAR374G0320
- TAR628G1499
- TAR633G1383

Phytohormone action > signalling peptides > CRP (cysteine-rich-peptide) category > RALF/RALFL-peptide activity > receptor CrRLK1L chaperone (LLG) (3):
- TAR626G1760
- TAR627G1056
- TAR629G1605
